Pathway: Galactose metabolism - Frigoriglobus tundricola
KEGG pathway ftj00052
Organism: Frigoriglobus tundricola (Prokaryotes > Bacteria > Planctomycetota > Frigoriglobus)
The steps and any description are KEGG's general ones. This genome's genes are matched to them by orthology.
Class: Metabolism > Carbohydrate metabolism

## UDP-Galf biosynthesis, UDP-Glc => UDP-Galf (module M01004, complete in this genome)
Step 1: UDP-glucose <=> UDP-alpha-D-galactose (R00291, EC 5.1.3.2). Catalysed by UDP-glucose 4-epimerase: FTUN_2605, FTUN_5228, FTUN_7837, FTUN_0233, FTUN_0859.
Step 2: UDP-alpha-D-galactose <=> UDP-alpha-D-galactofuranose (R00505, EC 5.4.99.9). Catalysed by UDP-galactopyranose mutase: FTUN_5845.

## Galactose degradation, Leloir pathway, galactose => alpha-D-glucose-1P (module M00632, partly present)
Step 1: D-Galactose <=> alpha-D-Galactose (R10619, EC 5.1.3.3). Catalysed by aldose 1-epimerase: FTUN_5465, FTUN_7440.
Step 2: alpha-D-Galactose => alpha-D-Galactose 1-phosphate. Reaction R01092. No gene is listed for this step.
Step 3: alpha-D-Galactose 1-phosphate + UDP-glucose <=> UDP-alpha-D-galactose + D-Glucose 1-phosphate. UDP-glucose + alpha-D-Galactose 1-phosphate <=> D-Glucose 1-phosphate + UDP-alpha-D-galactose (R00955, EC 2.7.7.12). Catalysed by UDPglucose--hexose-1-phosphate uridylyltransferase: FTUN_4643.
Step 4: UDP-alpha-D-galactose <=> UDP-glucose. Reaction R00291 (FTUN_2605, FTUN_5228, FTUN_7837, FTUN_0233, FTUN_0859), as in step 1 of module M01004.

## Further reactions
D-Tagatose 6-phosphate <=> D-Tagatose 1,6-bisphosphate. D-Tagatose 6-phosphate + ATP <=> D-Tagatose 1,6-bisphosphate + ADP (R03236, EC 2.7.1.11). Catalysed by ATP-dependent phosphofructokinase / diphosphate-dependent phosphofructokinase: FTUN_3941.
D-Tagatose 1,6-bisphosphate <=> Glycerone phosphate + D-Glyceraldehyde 3-phosphate (R01069, EC 4.1.2.40). Catalysed by tagatose 1,6-diphosphate aldolase: FTUN_1330.
Lactose => alpha-D-Glucose + D-Galactose. Lactose + H2O <=> alpha-D-Glucose + D-Galactose (R01678, EC 3.2.1.23). Catalysed by beta-galactosidase: FTUN_6458.
alpha-D-Glucose <=> alpha-D-Glucose 6-phosphate. ATP + alpha-D-Glucose <=> ADP + alpha-D-Glucose 6-phosphate (R01786, EC 2.7.1.2). Catalysed by glucokinase: FTUN_8584, FTUN_3038, FTUN_6520.
Galactan => D-Galactose. Galactan + H2O <=> D-Galactose + Galactan (R01105, EC 3.2.1.23). Catalysed by beta-galactosidase: FTUN_6458.
D-Glucose 1-phosphate <=> UDP-glucose. UTP + D-Glucose 1-phosphate <=> Diphosphate + UDP-glucose (R00289, EC 2.7.7.9). Catalysed by UTP--glucose-1-phosphate uridylyltransferase: FTUN_0877.
D-Glucose 1-phosphate <=> alpha-D-Glucose 6-phosphate (R00959, EC 5.4.2.2). Catalysed by phosphoglucomutase: FTUN_6702, FTUN_0413, FTUN_2166.

## Modules complete in this genome
UDP-Galf biosynthesis, UDP-Glc => UDP-Galf (M01004)
